Heme O biosynthesis in Micromonospora deserti

Class: Porphyrin-containing compound metabolism. Proteins placed by automatic annotation (unreviewed entries).

Sub-pathway: heme O from protoheme
Step 1 of 1: heme o synthase (EC 2.5.1.141). Genes: ctaB (C1I99_11005, A0A2W2CNY8)
  heme b + (2E,6E)-farnesyl diphosphate + H2O = Fe(II)-heme o + diphosphate [RHEA:28070]
